Organism: Sphingorhabdus profundilacus. Proteins placed by automatic annotation (unreviewed entries).

Sub-pathway: D-alanine from L-alanine
Step 1 of 1: alanine racemase (EC 5.1.1.1). Genes: alr (EUU23_04415, A0A6I4M3A4)
  L-alanine = D-alanine [RHEA:20249]

Pathway: D-alanine biosynthesis (amino-acid biosynthesis) in Sphingorhabdus profundilacus.
